UMP biosynthesis via de novo pathway in Chitinophaga skermanii

Class: Pyrimidine metabolism. Proteins placed by automatic annotation (unreviewed entries).

Sub-pathway: (S)-dihydroorotate from bicarbonate
Step 1 of 3: carbamoyl-phosphate synthase (glutamine-hydrolyzing) (EC 6.3.5.5); glutaminase (EC 3.5.1.2). Genes: carA (LX64_04329, A0A327QDQ3)
  hydrogencarbonate + L-glutamine + 2 ATP + H2O = carbamoyl phosphate + L-glutamate + 2 ADP + phosphate + 2 H(+) [RHEA:18633]
  L-glutamine + H2O = L-glutamate + NH4(+) [RHEA:15889]
Step 2 of 3: aspartate carbamoyltransferase (EC 2.1.3.2). Genes: pyrB (LX64_01879, A0A327QST1)
  carbamoyl phosphate + L-aspartate = N-carbamoyl-L-aspartate + phosphate + H(+) [RHEA:20013]

Sub-pathway: orotate from (S)-dihydroorotate (quinone route)
Step 1 of 1: dihydroorotate dehydrogenase (quinone) (EC 1.3.5.2). Genes: pyrD (LX64_00392, A0A327R3J8)
  (S)-dihydroorotate + a quinone = orotate + a quinol [RHEA:30187]

Sub-pathway: UMP from orotate
Step 1 of 2: orotate phosphoribosyltransferase (EC 2.4.2.10). Genes: pyrE (LX64_03250, A0A327QD64)
  orotidine 5'-phosphate + diphosphate = orotate + 5-phospho-alpha-D-ribose 1-diphosphate [RHEA:10380]
Step 2 of 2: orotidine-5'-phosphate decarboxylase (EC 4.1.1.23). Genes: LX64_04035 (A0A327QAU7)
  orotidine 5'-phosphate + H(+) = UMP + CO2 [RHEA:11596]
